Gut microbiome atlas model msp_0883: Lysine biosynthesis
Organism: [Clostridium] spiroforme (metagenomic species pangenome msp_0883)
15 reactions.
The model file names no subsystems; reactions are grouped by the subsystem or pathway that their identifiers have in BiGG, VMH, KEGG or MetaCyc, so a group may be only a fragment of its pathway.

1. L-2-Aminoadipate:2-oxoglutarate aminotransferase (rxn01423), EC 2.6.1.39
   2-Oxoglutarate + L-2-Aminoadipate ⇌ L-Glutamate + 2-Oxoadipate  (cytosol)

2. Acetyl-L,L-diaminopimelate aminotransferase (rxn03086), EC 2.6.1.-
   2-Oxoglutarate + N-acetyl-LL-2,6-diaminopimelate ⇌ L-Glutamate + L-2-Acetamido-6-oxopimelate  (cytosol)

3. N-Succinyl-L-2,6-diaminoheptanedioate:2-ocoglytarate (rxn03087), EC 2.6.1.17
   2-Oxoglutarate + N-Succinyl-L-2,6-diaminopimelate ⇌ L-Glutamate + N-Succinyl-L-2-amino-6-oxopimelate  (cytosol)

4. Succinyl-CoA:2,3,4,5-tetrahydropyridine-2,6-dicarboxylate (rxn03031), EC 2.3.1.117
   CoA + N-Succinyl-L-2-amino-6-oxopimelate → H2O + Succinyl-CoA + tetrahydrodipicolinate  (cytosol)

5. 2,3,4,5-Tetrahydrodipicolinate:NAD+ oxidoreductase (rxn02928), EC 1.3.1.26
   NAD + tetrahydrodipicolinate ⇌ NADH + H+ + Dihydrodipicolinate  (cytosol)

6. 2,3,4,5-Tetrahydrodipicolinate:NADP+ oxidoreductase (rxn02929), EC 1.3.1.26
   NADP + tetrahydrodipicolinate ⇌ NADPH + H+ + Dihydrodipicolinate  (cytosol)

7. Acetyl-CoA:L-2,3,4,5-tetrahydrodipicolinate N2-acetyltransferase (rxn03030), EC 2.3.1.89
   H2O + Acetyl-CoA + tetrahydrodipicolinate ⇌ CoA + L-2-Acetamido-6-oxopimelate  (cytosol)

8. N6-Acetyl-LL-2,6-diaminoheptanedioate amidohydrolase (rxn01972), EC 3.5.1.47
   H2O + N-acetyl-LL-2,6-diaminopimelate → Acetate + LL-2,6-Diaminopimelate  (cytosol)

9. N-Succinyl-LL-2,6-diaminoheptanedioate amidohydrolase (rxn01973), EC 3.5.1.18
   H2O + N-Succinyl-L-2,6-diaminopimelate ⇌ Succinate + LL-2,6-Diaminopimelate  (cytosol)

10. LL-2,6-Diaminoheptanedioate 2-epimerase (rxn01974), EC 5.1.1.7
   LL-2,6-Diaminopimelate ⇌ meso-2,6-Diaminopimelate  (cytosol)

11. meso-2,6-Diaminoheptanedioate carboxy-lyase (rxn00313), EC 4.1.1.20
   H+ + meso-2,6-Diaminopimelate → CO2 + L-Lysine  (cytosol)

12. N6-(L-1,3-Dicarboxypropyl)-L-lysine:NAD+ oxidoreductase (rxn00510), EC 1.5.1.7
   NADH + 2-Oxoglutarate + L-Lysine + H+ → H2O + NAD + Saccharopine  (cytosol)

13. UDP-N-acetylmuramoyl-L-alanyl-D-glutamate:meso-2,6- (rxn02011), EC 6.3.2.13
   ATP + meso-2,6-Diaminopimelate + UDP-N-acetylmuramoyl-L-alanyl-D-glutamate → ADP + Phosphate + H+ + UDP-N-acetylmuramoyl-L-alanyl-D-gamma-glutamyl-meso-2-6-diaminopimelate  (cytosol)

14. UDP-N-acetylmuramoyl-L-alanyl-D-glutamyl-meso-2,6- (rxn03164), EC 6.3.2.10, 6.3.2.15
   ATP + Ala-Ala + UDP-N-acetylmuramoyl-L-alanyl-D-gamma-glutamyl-meso-2-6-diaminopimelate → ADP + Phosphate + H+ + UDP-N-acetylmuramoyl-L-alanyl-D-glutamyl-6-carboxy-L-lysyl-D-alanyl- D-alanine  (cytosol)

15. LL-2,6-diaminoheptanedioate:2-oxoglutarate aminotransferase (rxn07441), EC 2.6.1.83
   2-Oxoglutarate + LL-2,6-Diaminopimelate → H2O + L-Glutamate + H+ + tetrahydrodipicolinate  (cytosol)